Central Metabolism in Alkalibacterium subtropicum DSM 23664
Subsystem of EMBL GEMs Alkalibacterium subtropicum DSM 23664, a genome-scale metabolic model of Alkalibacterium subtropicum DSM 23664. It holds 5 reactions and 5 genes.
The model file names no subsystems; reactions are grouped by the subsystem or pathway that their identifiers have in BiGG, VMH, KEGG or MetaCyc, so a group may be only a fragment of its pathway.

reaction | equation | compartment | EC | gene rule | PMID
GHBDHy: Gamma-hydroxybutyrate dehydrogenase (NADPH) | H+ + NADPH + Succinic semialdehyde <=> Gamma-hydroxybutyrate + NADP+ | cytosol | 1.1.1.-, 1.1.1. | - | -
OCOAT3r: 3-oxoacid CoA-transferase (Succinyl-CoA: 4-hydroxybutanoate) | Gamma-hydroxybutyrate + Succinyl-CoA <=> Succinate + 4-Hydroxybutanoyl-CoA | cytosol | - | WP_091529152.1 | -
INS2D: Inositol 2-dehydrogenase | Myo-Inositol + NAD+ => H+ + NADH + 2-Inosose | cytosol | 1.1.1.18 | WP_091528327.1 or WP_091528329.1 or WP_091529343.1 | -
OCOAT1: 3-oxoacid CoA-transferase (Succinyl-CoA: acetoacetate) | Acetoacetate + Succinyl-CoA => Acetoacetyl-CoA + Succinate | cytosol | 2.8.3.5 | WP_091528393.1 or WP_091529152.1 | -
VACOAI: Vinylacetyl-CoA Delta-isomerase | Vinylacetyl-CoA <=> Crotonoyl-CoA | cytosol | 5.3.3.3 | - | -